Organism: Roseibium marinum. Proteins placed by automatic annotation (unreviewed entries).

Sub-pathway: sulfite from sulfate
Step 1 of 3: sulfate adenylyltransferase (EC 2.7.7.4). Genes: cysD (CLV41_103220, A0A2S3UX68)
  sulfate + ATP + H(+) = adenosine 5'-phosphosulfate + diphosphate [RHEA:18133]
Step 1 of 3: sulfate adenylyltransferase (EC 2.7.7.4); adenylyl-sulfate kinase (EC 2.7.1.25). Genes: cysC (CLV41_103221, A0A2S3UX55)
  sulfate + ATP + H(+) = adenosine 5'-phosphosulfate + diphosphate [RHEA:18133]
  adenosine 5'-phosphosulfate + ATP = 3'-phosphoadenylyl sulfate + ADP + H(+) [RHEA:24152]

Pathway: hydrogen sulfide biosynthesis (sulfur metabolism) in Roseibium marinum.
